AGORA2 Brachyspira aalborgi W1: Starch and sucrose metabolism
Organism: Brachyspira aalborgi W1
6 reactions and 6 genes.

- ADP alpha-D-glucoside(2-) -> ADP + Glycogen + H+ in the cytosol. glycogen synthase (ADPGlc) (EC 2.4.1.21), encoded by Brachyspira_aalborgi_W1__.RAST.CDS.770 or Brachyspira_aalborgi_W1__.RAST.CDS.20. MetaNetX MNXR80378.
- Glycogen + phosphate -> D-Glucose 1-phosphate in the cytosol. glycogen phosphorylase, encoded by Brachyspira_aalborgi_W1__.RAST.CDS.1887. MetaNetX MNXR93939.
- CTP + D-Glucose 1-phosphate + H+ <-> CDPglucose + Diphosphate in the cytosol. Glucose-1-phosphate cytidylyltransferase (EC 2.7.7.33), encoded by Brachyspira_aalborgi_W1__.RAST.CDS.304. MetaNetX MNXR71287.
- H2O + Maltose 6-phosphate -> D-Glucose 6-phosphate + D-glucose in the cytosol. maltose-6-phosphate hydrolase (EC 3.2.1.122), encoded by Brachyspira_aalborgi_W1__.RAST.CDS.218. MetaNetX MNXR93691.
- Acetyl-CoA + Maltose <-> Acetyl-maltose + CoA in the cytosol. maltose O-acetyltransferase (EC 2.3.1.79), encoded by Brachyspira_aalborgi_W1__.RAST.CDS.2371. MetaNetX MNXR3392.
- H2O + alpha,alpha-Trehalose 6-phosphate -> D-Glucose 6-phosphate + D-glucose in the cytosol. trehalose-6-phosphate hydrolase (EC 3.2.1.93), no gene assigned. MetaNetX MNXR93690.

Genes: Brachyspira_aalborgi_W1__.RAST.CDS.304, Brachyspira_aalborgi_W1__.RAST.CDS.1887, Brachyspira_aalborgi_W1__.RAST.CDS.770, Brachyspira_aalborgi_W1__.RAST.CDS.20, Brachyspira_aalborgi_W1__.RAST.CDS.218, Brachyspira_aalborgi_W1__.RAST.CDS.2371